Organism: Letharia columbiana. Proteins placed by automatic annotation (unreviewed entries).

Sub-pathway: 4-aminobenzoate from chorismate
Step 1 of 2: aminodeoxychorismate synthase (EC 2.6.1.85). Genes: HO173_000037 (A0A8H6G670)
  chorismate + L-glutamine = 4-amino-4-deoxychorismate + L-glutamate [RHEA:11672]

Sub-pathway: 7,8-dihydrofolate from 2-amino-4-hydroxy-6-hydroxymethyl-7,8-dihydropteridine diphosphate and 4-aminobenzoate
Step 1 of 2: dihydropteroate synthase (EC 2.5.1.15); 2-amino-4-hydroxy-6-hydroxymethyldihydropteridine diphosphokinase (EC 2.7.6.3); dihydroneopterin aldolase (EC 4.1.2.25). Genes: HO173_000710 (A0A8H6L9M0)
  (7,8-dihydropterin-6-yl)methyl diphosphate + 4-aminobenzoate = 7,8-dihydropteroate + diphosphate [RHEA:19949]
  6-hydroxymethyl-7,8-dihydropterin + ATP = (7,8-dihydropterin-6-yl)methyl diphosphate + AMP + H(+) [RHEA:11412]
  7,8-dihydroneopterin = 6-hydroxymethyl-7,8-dihydropterin + glycolaldehyde [RHEA:10540]

Not placed at a step:
Other members. Genes: HO173_007245 (A0A8H6FTW5)

Pathway: tetrahydrofolate biosynthesis (cofactor biosynthesis) in Letharia columbiana.
